Carotenoid biosynthesis - Pirellulimonas nuda
KEGG pathway pnd00906
Organism: Pirellulimonas nuda (Prokaryotes > Bacteria > Planctomycetota > Pirellulimonas)
Projected from a reference pathway through KEGG orthologs, so not all of it need apply to this organism.
Class: Metabolism > Metabolism of terpenoids and polyketides

Reactions
  15-cis-Phytoene => all-trans-Phytofluene. 15-cis-Phytoene + Acceptor <=> all-trans-Phytofluene + Reduced acceptor (R09692, EC 1.3.99.28, 1.3.99.29, 1.3.99.31). Catalysed by phytoene desaturase: carC (Pla175_40220).
  all-trans-Phytofluene => all-trans-zeta-Carotene. all-trans-Phytofluene + Acceptor <=> all-trans-zeta-Carotene + Reduced acceptor (R04787, EC 1.3.99.28, 1.3.99.29, 1.3.99.31). Catalysed by phytoene desaturase: carC.
  all-trans-zeta-Carotene => all-trans-Neurosporene. all-trans-zeta-Carotene + Reduced acceptor + Oxygen <=> all-trans-Neurosporene + 2 H2O + Acceptor (R04798, EC 1.3.99.26, 1.3.99.28, 1.3.99.31). Catalysed by phytoene desaturase: carC.
  all-trans-Neurosporene => Lycopene. all-trans-Neurosporene + Reduced acceptor + Oxygen <=> Lycopene + Acceptor + 2 H2O (R04800, EC 1.3.99.26, 1.3.99.31). Catalysed by phytoene desaturase: carC.
  4,4'-Diaponeurosporen-4-al => 4,4'-Diaponeurosporenic acid. 4,4'-Diaponeurosporen-4-al + Reduced acceptor + Oxygen <=> 4,4'-Diaponeurosporenic acid + Acceptor + H2O (R09728, EC 1.2.99.-). Catalysed by diapolycopene oxygenase: crtP (Pla175_40250).
  4,4'-Diaponeurosporene => 4,4'-Diaponeurosporenic acid. 4,4'-Diaponeurosporene + 3 Reduced acceptor + 3 Oxygen <=> 4,4'-Diaponeurosporenic acid + 3 Acceptor + 4 H2O (R07654). Catalysed by diapolycopene oxygenase: crtP.
  4,4'-Diapolycopene => 4,4'-Diapolycopenedial. 4,4'-Diapolycopene + 4 Reduced acceptor + 4 Oxygen <=> 4,4'-Diapolycopenedial + 4 Acceptor + 6 H2O (R09671, EC 1.14.99.44). Catalysed by diapolycopene oxygenase: crtP.
